Amino sugar and nucleotide sugar metabolism in Fervidicoccus fontis (strain DSM 19380 / VKM B-2539 / Kam940)
Subsystem of Path2Models BMID000000142359, a genome-scale metabolic model of Fervidicoccus fontis (strain DSM 19380 / VKM B-2539 / Kam940). It holds 10 reactions and 8 genes.
The model assigns no subsystems; reactions are grouped by the KEGG pathway of their KEGG reaction, so a group may be only a fragment of its pathway. Arrows are two-way because the pipeline did not curate directions.

- alpha-D-mannose 1-phosphate(2-) <-> D-mannopyranose 6-phosphate(2-) in the intracellular. D-mannose 6-phosphate 1,6-phosphomutase (EC 5.4.2.8), encoded by glmM.
- beta-D-fructofuranose 6-phosphate(2-) <-> D-mannopyranose 6-phosphate(2-) in the intracellular. D-mannose-6-phosphate aldose-ketose-isomerase (EC 5.3.1.8), encoded by FFONT_RS02405.
- UDP-D-glucose(2-) <-> UDP-alpha-D-galactose in the intracellular. UDP-glucose 4-epimerase (EC 5.1.3.2), encoded by FFONT_RS03090 or FFONT_RS03185.
- H(+) + diphosphate(3-) + UDP-N-acetyl-alpha-D-glucosamine(2-) <-> H(+) + UTP (3-) + N-acetyl-alpha-D-glucosamine 1-phosphate(2-) in the intracellular. UTP:N-acetyl-alpha-D-glucosamine-1-phosphate uridylyltransferase (EC 2.7.7.23), encoded by glmU.
- H(+) + CoA + N-acetyl-alpha-D-glucosamine 1-phosphate(2-) <-> acetyl-CoA(4-) + alpha-D-glucosamine 1-phosphate(1-) in the intracellular. Acetyl-CoA:D-glucosamine-1-phosphate N-acetyltransferase (EC 2.3.1.157), encoded by glmU.
- H2O + 2 NAD(+) + UDP-N-acetyl-alpha-D-mannosamine <-> 3 H(+) + 2 NADH(2-) + UDP-N-acetyl-alpha-D-mannosaminouronate in the intracellular. UDP-N-acetyl-D-mannosamine:NAD+ 1-oxidoreductase (EC 1.1.1.336), encoded by FFONT_RS04545.
- beta-D-fructofuranose 6-phosphate(2-) <-> alpha-D-glucose 6-phosphate(2-) in the intracellular. alpha-D-Glucose 6-phosphate ketol-isomerase (EC 5.3.1.9), encoded by FFONT_RS02405.
- alpha-D-glucose 6-phosphate(2-) <-> alpha-D-glucose 1-phosphate(2-) in the intracellular. alpha-D-Glucose 1-phosphate 1,6-phosphomutase (EC 5.4.2.10, 5.4.2.2, 5.4.2.5, 5.4.2.6, 5.4.2.8), encoded by glmM.
- L-glutamine zwitterion + beta-D-fructofuranose 6-phosphate(2-) <-> 2-ammonio-2-deoxy-D-glucopyranose 6-phosphate(1-) + L-glutamate in the intracellular. L-glutamine:D-fructose-6-phosphate isomerase (deaminating) (EC 2.6.1.16), encoded by glmS or FFONT_RS06935.
- H2O + 2-ammonio-2-deoxy-D-glucopyranose 6-phosphate(1-) <-> NH4(+) + beta-D-fructofuranose 6-phosphate(2-) in the intracellular. D-glucosamine-6-phosphate aminohydrolase (ketol isomerizing) (EC 3.5.99.6), encoded by FFONT_RS06935 or glmS.